# Protein translocation > nucleus > nucleocytoplasmic transport > nuclear pore complex (NPC) > cytoplasmic filaments

Organism: Zea mays
Source: MapMan bin assignment (PLAZA 5.0)

Protein translocation > nucleus > nucleocytoplasmic transport > nuclear pore complex (NPC) > cytoplasmic filaments > nucleoporin (NUP214) (4):
- LOC100276843 (Nuclear pore complex protein NUP214)
- Zm00001eb411990
- Zm00001eb135660
- Zm00001eb202920

Protein translocation > nucleus > nucleocytoplasmic transport > nuclear pore complex (NPC) > cytoplasmic filaments > nucleoporin (CG1) (1):
- LOC100281505 (uncharacterized LOC100281505)

Identifier: 23.5.1.1.7
Parent bin: Protein translocation > nucleus > nucleocytoplasmic transport > nuclear pore complex (NPC)
Child terms with annotated genes: Protein translocation > nucleus > nucleocytoplasmic transport > nuclear pore complex (NPC) > cytoplasmic filaments > nucleoporin (NUP214) (4); Protein translocation > nucleus > nucleocytoplasmic transport > nuclear pore complex (NPC) > cytoplasmic filaments > nucleoporin (CG1) (1)
